Organism: Methyloceanibacter methanicus. Proteins placed by automatic annotation (unreviewed entries).

Sub-pathway: pyridoxal 5'-phosphate from pyridoxine 5'-phosphate
Step 1 of 1: pyridoxal 5'-phosphate synthase (EC 1.4.3.5). Genes: pdxH (AUC68_13965, A0A1E3W5B0)
  pyridoxine 5'-phosphate + O2 = pyridoxal 5'-phosphate + H2O2 [RHEA:15149]
  pyridoxamine 5'-phosphate + O2 + H2O = pyridoxal 5'-phosphate + H2O2 + NH4(+) [RHEA:15817]

Pathway: pyridoxal 5'-phosphate salvage (cofactor metabolism) in Methyloceanibacter methanicus.
